Malonyl-CoA biosynthesis in Mesocricetus auratus

Class: Lipid metabolism. Proteins placed by automatic annotation (unreviewed entries).

Sub-pathway: malonyl-CoA from acetyl-CoA
Step 1 of 1: acetyl-CoA carboxylase (EC 6.4.1.2). Genes: Acaca (A0A1U8C2R7)
  hydrogencarbonate + acetyl-CoA + ATP = malonyl-CoA + ADP + phosphate + H(+) [RHEA:11308]
